Alanine, aspartate and glutamate metabolism in Vibrio splendidus
Subsystem of Vibrio_splendidus_S43_bc38__testmultiplegenomes_RAST_fbamodel_SEED_model (TheMEMOLab/SalmonMicrobialGenomeAtlas_SMGA), a genome-scale metabolic model of Vibrio splendidus. It holds 23 reactions and 34 genes.
The model file names no subsystems; reactions are grouped by the subsystem or pathway that their identifiers have in BiGG, VMH, KEGG or MetaCyc, so a group may be only a fragment of its pathway.

reaction | equation | compartment | EC | gene rule | PMID
rxn00113_c0: Carbon dioxide ammonia ligase ADP forming carbamate phosphorylating | H2O + 2 ATP + CO2 + NH3 → 2 ADP + Phosphate + 3 H+ + Carbamoylphosphate | cytosol_0 | 6.3.4.16, 6.3.4.16- | Vibrio_splendidus_S43_bc38__testmultiplegenomes.RAST.CDS.467 | -
rxn00504_c0: S 1 pyrroline 5 carboxylate NADP plus oxidoreductase | 2 H2O + NADP + 1-Pyrroline-5-carboxylate ⇌ NADPH + L-Glutamate + H+ | cytosol_0 | 1.5.1.12 | Vibrio_splendidus_S43_bc38__testmultiplegenomes.RAST.CDS.4345 | -
rxn00191_c0: L-Alanine:2-oxoglutarate aminotransferase | 2-Oxoglutarate + L-Alanine ⇌ Pyruvate + L-Glutamate | cytosol_0 | 2.6.1.2 | Vibrio_splendidus_S43_bc38__testmultiplegenomes.RAST.CDS.2361 | -
rxn00272_c0: L-Alanine:glyoxylate aminotransferase | L-Alanine + Glyoxalate ⇌ Pyruvate + Glycine | cytosol_0 | 2.6.1.44 | Vibrio_splendidus_S43_bc38__testmultiplegenomes.RAST.CDS.2936 | -
rxn00278_c0: L-Alanine:NAD+ oxidoreductase (deaminating) | H2O + NAD + L-Alanine ⇌ NADH + NH3 + Pyruvate + H+ | cytosol_0 | 1.4.1.1 | Vibrio_splendidus_S43_bc38__testmultiplegenomes.RAST.CDS.2175 | -
rxn00555_c0: L glutamine D fructose 6 phosphate isomerase deaminating | L-Glutamine + D-fructose-6-phosphate ⇌ L-Glutamate + D-Glucosamine phosphate | cytosol_0 | 2.6.1.16 | Vibrio_splendidus_S43_bc38__testmultiplegenomes.RAST.CDS.2857 | -
rxn00182_c0: L-Glutamate:NAD+ oxidoreductase (deaminating) | H2O + NAD + L-Glutamate ⇌ NADH + NH3 + 2-Oxoglutarate + H+ | cytosol_0 | 1.4.1.2, 1.4.1.3, 1.4.1.4 | Vibrio_splendidus_S43_bc38__testmultiplegenomes.RAST.CDS.1521 | -
rxn01204_c0: 4-Aminobutanoate:2-oxoglutarate aminotransferase | 2-Oxoglutarate + GABA ⇌ L-Glutamate + 4-Oxobutanoate | cytosol_0 | 2.6.1.19 | Vibrio_splendidus_S43_bc38__testmultiplegenomes.RAST.CDS.3354 | -
rxn00187_c0: L-Glutamate:ammonia ligase (ADP-forming) | ATP + NH3 + L-Glutamate → ADP + Phosphate + L-Glutamine + H+ | cytosol_0 | 6.3.1.2 | Vibrio_splendidus_S43_bc38__testmultiplegenomes.RAST.CDS.3154 | -
rxn00416_c0: L-aspartate:L-glutamine amido-ligase (AMP-forming) | H2O + ATP + L-Aspartate + L-Glutamine → PPi + AMP + L-Glutamate + 2 H+ + L-Asparagine | cytosol_0 | 6.3.5.4 | Vibrio_splendidus_S43_bc38__testmultiplegenomes.RAST.CDS.835 | -
rxn00184_c0: L-Glutamate:NADP+ oxidoreductase (deaminating) | H2O + NADP + L-Glutamate ⇌ NADPH + NH3 + 2-Oxoglutarate + H+ | cytosol_0 | 1.4.1.3, 1.4.1.4 | (Vibrio_splendidus_S43_bc38__testmultiplegenomes.RAST.CDS.4485 or Vibrio_splendidus_S43_bc38__testmultiplegenomes.RAST.CDS.2318 or Vibrio_splendidus_S43_bc38__testmultiplegenomes.RAST.CDS.36 or Vibrio_splendidus_S43_bc38__testmultiplegenomes.RAST.CDS.2777 or Vibrio_splendidus_S43_bc38__testmultiplegenomes.RAST.CDS.2779) or (Vibrio_splendidus_S43_bc38__testmultiplegenomes.RAST.CDS.2778 or Vibrio_splendidus_S43_bc38__testmultiplegenomes.RAST.CDS.2780) | -
rxn00260_c0: L-Aspartate:2-oxoglutarate aminotransferase | 2-Oxoglutarate + L-Aspartate ⇌ L-Glutamate + Oxaloacetate | cytosol_0 | 2.6.1.1 | Vibrio_splendidus_S43_bc38__testmultiplegenomes.RAST.CDS.4202 or (Vibrio_splendidus_S43_bc38__testmultiplegenomes.RAST.CDS.1983 or Vibrio_splendidus_S43_bc38__testmultiplegenomes.RAST.CDS.3372) | -
rxn00194_c0: L glutamate 1 carboxy lyase 4 aminobutanoate forming | L-Glutamate + H+ → CO2 + GABA | cytosol_0 | 4.1.1.15 | Vibrio_splendidus_S43_bc38__testmultiplegenomes.RAST.CDS.2001 | -
rxn00085_c0: L-Glutamate:NADP+ oxidoreductase (transaminating) | NADP + 2 L-Glutamate ⇌ NADPH + 2-Oxoglutarate + L-Glutamine + H+ | cytosol_0 | 1.4.1.13 | (Vibrio_splendidus_S43_bc38__testmultiplegenomes.RAST.CDS.36 or Vibrio_splendidus_S43_bc38__testmultiplegenomes.RAST.CDS.2779 or Vibrio_splendidus_S43_bc38__testmultiplegenomes.RAST.CDS.2777 or Vibrio_splendidus_S43_bc38__testmultiplegenomes.RAST.CDS.4485 or Vibrio_splendidus_S43_bc38__testmultiplegenomes.RAST.CDS.2318) and (Vibrio_splendidus_S43_bc38__testmultiplegenomes.RAST.CDS.2778 or Vibrio_splendidus_S43_bc38__testmultiplegenomes.RAST.CDS.2780) | -
rxn00189_c0: L-Glutamine amidohydrolase | H2O + L-Glutamine → NH3 + L-Glutamate | cytosol_0 | 3.5.1.2, 3.5.1.38, 6.3.5.4 | Vibrio_splendidus_S43_bc38__testmultiplegenomes.RAST.CDS.384 or Vibrio_splendidus_S43_bc38__testmultiplegenomes.RAST.CDS.2791 or Vibrio_splendidus_S43_bc38__testmultiplegenomes.RAST.CDS.2792 | -
rxn00342_c0: L-Asparagine amidohydrolase | H2O + L-Asparagine → NH3 + L-Aspartate | cytosol_0 | 3.5.1.1, 3.5.1.38 | Vibrio_splendidus_S43_bc38__testmultiplegenomes.RAST.CDS.936 | -
rxn00262_c0: L-Aspartic acid:oxygen oxidoreductase (deaminating) | H2O + O2 + L-Aspartate → NH3 + H2O2 + Oxaloacetate | cytosol_0 | 1.4.3.16, 1.4.3.2 | Vibrio_splendidus_S43_bc38__testmultiplegenomes.RAST.CDS.451 | -
rxn00348_c0: aspartate racemase | L-Aspartate ⇌ D-Aspartate | cytosol_0 | 5.1.1.13 | Vibrio_splendidus_S43_bc38__testmultiplegenomes.RAST.CDS.3466 or Vibrio_splendidus_S43_bc38__testmultiplegenomes.RAST.CDS.2051 | -
rxn00279_c0: L aspartate 4 carboxy lyase L alanine forming | L-Aspartate + H+ → CO2 + L-Alanine | cytosol_0 | 4.1.1.12 | Vibrio_splendidus_S43_bc38__testmultiplegenomes.RAST.CDS.3458 or Vibrio_splendidus_S43_bc38__testmultiplegenomes.RAST.CDS.4909 | -
rxn01434_c0: L-Citrulline:L-aspartate ligase (AMP-forming) | ATP + L-Aspartate + Citrulline → PPi + AMP + 2 H+ + L-Argininosuccinate | cytosol_0 | 6.3.4.5 | Vibrio_splendidus_S43_bc38__testmultiplegenomes.RAST.CDS.216 | -
rxn00802_c0: 2 Nomega L argininosuccinate arginine lyase fumarate forming | L-Argininosuccinate ⇌ L-Arginine + Fumarate | cytosol_0 | 4.3.2.1 | Vibrio_splendidus_S43_bc38__testmultiplegenomes.RAST.CDS.217 | -
rxn00347_c0: L-Aspartate ammonia-lyase | L-Aspartate ⇌ NH3 + Fumarate | cytosol_0 | 3.5.1.38, 4.3.1.1 | Vibrio_splendidus_S43_bc38__testmultiplegenomes.RAST.CDS.181 | -
rxn00509_c0: Succinate-semialdehyde:NADP+ oxidoreductase | H2O + NADP + 4-Oxobutanoate → NADPH + Succinate + 2 H+ | cytosol_0 | 1.2.1.16, 1.2.1.79 | Vibrio_splendidus_S43_bc38__testmultiplegenomes.RAST.CDS.4650 | -

Genes: Vibrio_splendidus_S43_bc38__testmultiplegenomes.RAST.CDS.4650, Vibrio_splendidus_S43_bc38__testmultiplegenomes.RAST.CDS.451, Vibrio_splendidus_S43_bc38__testmultiplegenomes.RAST.CDS.835, Vibrio_splendidus_S43_bc38__testmultiplegenomes.RAST.CDS.2361, Vibrio_splendidus_S43_bc38__testmultiplegenomes.RAST.CDS.217, Vibrio_splendidus_S43_bc38__testmultiplegenomes.RAST.CDS.2936, Vibrio_splendidus_S43_bc38__testmultiplegenomes.RAST.CDS.2857, Vibrio_splendidus_S43_bc38__testmultiplegenomes.RAST.CDS.1521, Vibrio_splendidus_S43_bc38__testmultiplegenomes.RAST.CDS.3354, Vibrio_splendidus_S43_bc38__testmultiplegenomes.RAST.CDS.3466, Vibrio_splendidus_S43_bc38__testmultiplegenomes.RAST.CDS.2051, Vibrio_splendidus_S43_bc38__testmultiplegenomes.RAST.CDS.3154, Vibrio_splendidus_S43_bc38__testmultiplegenomes.RAST.CDS.467, Vibrio_splendidus_S43_bc38__testmultiplegenomes.RAST.CDS.384, Vibrio_splendidus_S43_bc38__testmultiplegenomes.RAST.CDS.2791, Vibrio_splendidus_S43_bc38__testmultiplegenomes.RAST.CDS.2792, Vibrio_splendidus_S43_bc38__testmultiplegenomes.RAST.CDS.4485, Vibrio_splendidus_S43_bc38__testmultiplegenomes.RAST.CDS.2318, Vibrio_splendidus_S43_bc38__testmultiplegenomes.RAST.CDS.36, Vibrio_splendidus_S43_bc38__testmultiplegenomes.RAST.CDS.2777, Vibrio_splendidus_S43_bc38__testmultiplegenomes.RAST.CDS.2779, Vibrio_splendidus_S43_bc38__testmultiplegenomes.RAST.CDS.2778, Vibrio_splendidus_S43_bc38__testmultiplegenomes.RAST.CDS.2780, Vibrio_splendidus_S43_bc38__testmultiplegenomes.RAST.CDS.2175, Vibrio_splendidus_S43_bc38__testmultiplegenomes.RAST.CDS.4202, Vibrio_splendidus_S43_bc38__testmultiplegenomes.RAST.CDS.1983, Vibrio_splendidus_S43_bc38__testmultiplegenomes.RAST.CDS.3372, Vibrio_splendidus_S43_bc38__testmultiplegenomes.RAST.CDS.3458, Vibrio_splendidus_S43_bc38__testmultiplegenomes.RAST.CDS.4909, Vibrio_splendidus_S43_bc38__testmultiplegenomes.RAST.CDS.2001, Vibrio_splendidus_S43_bc38__testmultiplegenomes.RAST.CDS.216, Vibrio_splendidus_S43_bc38__testmultiplegenomes.RAST.CDS.936, Vibrio_splendidus_S43_bc38__testmultiplegenomes.RAST.CDS.181, Vibrio_splendidus_S43_bc38__testmultiplegenomes.RAST.CDS.4345